Protein biosynthesis > ribosome biogenesis > large ribosomal subunit (LSU) > LSU proteome > component eL14
Beta vulgaris subsp. vulgaris, MapMan bin assignment (MapMan store resource 534)

Identifier: 17.1.2.1.13
Parent bin: Protein biosynthesis > ribosome biogenesis > large ribosomal subunit (LSU) > LSU proteome

Genes assigned to this bin (2):
- bv3_048800_ozom
- bv_042710_ohyn
